Citric Acid Cycle (SMP0063477, PW064439)

Organism: Mus musculus
Category: Metabolite Pathway / Metabolic
Propagated by homology from PW000005

Description:
The citric acid cycle, which is also known as the tricarboxylic acid cycle (TCA cycle) or the Krebs cycle, is a connected series of enzyme-catalyzed chemical reactions of central importance to all aerobic organisms (i.e. organisms that use oxygen for cellular respiration). The citric acid cycle is named after citrate or citric acid, a tricarboxylic acid that is both consumed and regenerated through this pathway. The citric acid cycle was discovered in 1937 by Hans Adolf Krebs while he worked at the University of Sheffield in England (PMID: 16746382). Krebs received the Nobel Prize for his discovery in 1953. Krebs’ extensive work on this pathway is also why the citric acid or TCA cycle is often referred to as the Krebs cycle. Metabolically, the citric acid cycle allows the release of energy (ultimately in the form of ATP) from carbohydrates, fats, and proteins through the oxidation of acetyl-CoA. The citric acid cycle also produces CO2, the precursors for several amino acids (aspartate, asparagine, glutamine, proline) and NADH – all of which are used in other important metabolic pathways, such as amino acid synthesis and oxidative phosphorylation (OxPhos). The net yield of one “turn” of the TCA cycle in terms of energy-containing compounds is one GTP, one FADH2, and three NADH molecules. The NADH molecules are used in oxidative phosphorylation to generate ATP. In eukaryotes, the citric acid cycle occurs in the mitochondrial matrix. In prokaryotes, the citric acid cycle occurs in the cytoplasm. In eukaryotes, the citric acid or TCA cycle has a total of 10 steps that are mediated by 8 different enzymes. Key to the whole cycle is the availability of acetyl-CoA. One of the primary sources of acetyl-CoA is from the breakdown of glucose (and other sugars) by glycolysis. This process generates pyruvate. Pyruvate is decarboxylated by pyruvate dehydrogenase to generate acetyl-CoA. The citric acid cycle begins with acetyl-CoA transferring its two-carbon acetyl group to the four-carbon acceptor compound (oxaloacetate) to form a six-carbon compound (citrate) through the enzyme citrate synthase. The resulting citrate is then converted to cis-aconitate and then isocitrate via the enzyme aconitase. The resulting isocitrate then combines with NAD+ to form oxalosuccinate and NADH, which is then converted into alpha-ketoglutarate (and CO2) through the action of the enzyme known as isocitrate dehydrogenase. The resulting alpha-ketoglutarate combines with NAD+ and CoA-SH to produce succinyl-CoA, NADH, and CO2. This step is mediated by the enzyme alpha-ketoglutarate dehydrogenase. The resulting succinyl-CoA combines with GDP and organic phosphate to produce succinate, CoA-SH, and GTP. This phosphorylation reaction is performed by succinyl-CoA synthase. The resulting succinate then combines with ubiquinone to produce two compounds, fumarate and ubiquinol through the action of the enzyme succinate dehydrogenase. The resulting fumarate is then hydrated by the enzyme known as fumarase to produce malate. The resulting malate is oxidized via NAD+ to produce oxaloacetate and NADH. This oxidation reaction is performed by malate dehydrogenase. The resulting oxaloacetate can then combine with acetyl-CoA and the TCA reaction cycle begins again. Overall, in the citric acid cycle, the starting six-carbon citrate molecule loses two carboxyl groups as CO2, leading to the production of a four-carbon oxaloacetate. The two-carbon acetyl-CoA that is the “fuel” for the TCA cycle can be generated by several metabolic pathways including glucose metabolism, fatty acid oxidation, and the metabolism of amino acids. The overall reaction for the citric acid cycle is as follows: acetyl-CoA + 3 NAD+ + FAD + GDP + P + 2H2O = CoA-SH + 3NADH + FADH2 + 3H+ + GTP + 2CO2. Many molecules in the citric acid cycle serve as key precursors for other molecules needed by cells. The citrate generated via the citric acid cycle can serve as an intermediate for fatty acid synthesis; alpha-ketoglutarate can serve as a precursor for glutamate, proline, and arginine; oxaloacetate can serve as a precursor for aspartate and asparagine; succinyl-CoA can serve as a precursor for porphyrins; and acetyl-CoA can serve as a precursor fatty acids, cholesterol, vitamin D, and various steroid hormones. There are several variations to the citric acid cycle that are known. Interestingly, most of the variation lies with the step involving succinyl-CoA production or conversion. Humans and other animals have two different types of succinyl-CoA synthetases. One produces GTP from GDP, while the other produces ATP from ADP (PMID: 9765291). On the other hand, plants have a succinyl-CoA synthetase that produces ATP (ADP-forming succinyl-CoA synthetase) (Jones RC, Buchanan BB, Gruissem W. (2000). Biochemistry & molecular biology of plants (1st ed.). Rockville, Md: American Society of Plant Physiologists. ISBN 0-943088-39-9.). In certain acetate-producing bacteria, such as Acetobacter aceti, an enzyme known as succinyl-CoA:acetate CoA-transferase performs this conversion (PMID: 18502856) while in Helicobacter pylori succinyl-CoA:acetoacetate CoA-transferase is responsible for this reaction (PMID: 9325289). The citric acid cycle is regulated in a number of ways but the primary mechanism is by product inhibition. For instance, NADH inhibits pyruvate dehydrogenase, isocitrate dehydrogenase, alpha-ketoglutarate dehydrogenase, and citrate synthase. Acetyl-CoA inhibits pyruvate dehydrogenase, while succinyl-CoA inhibits alpha-ketoglutarate dehydrogenase and citrate synthase. Additionally, ATP inhibits citrate synthase and alpha-ketoglutarate dehydrogenase. Calcium is another important regulator of the citric acid cycle. In particular, it activates pyruvate dehydrogenase phosphatase, which then activates pyruvate dehydrogenase. Calcium also activates isocitrate dehydrogenase and alpha-ketoglutarate dehydrogenase (PMID: 171557).

Steps:
1. Transport: Pyruvic acid [Cytosol] => Pyruvic acid [Mitochondrial Matrix]; transporter: Mitochondrial pyruvate carrier 1 (Mpc1)
2. Pyruvic acid + Coenzyme A + NAD => Acetyl-CoA + Carbon dioxide + NADH; enzyme: Pyruvate dehydrogenase complex (Gsr, Bckdhb, Pdhx); EC 1.2.4.1; in Mitochondrial Matrix
3. Pyruvic acid + Adenosine triphosphate + Hydrogen carbonate => Oxalacetic acid + Phosphate + Adenosine diphosphate; enzyme: Pyruvate carboxylase, mitochondrial (Cad); EC 6.4.1.1; in Mitochondrial Matrix
4. Acetyl-CoA + Water + Oxalacetic acid => Coenzyme A + Citric acid; enzyme: Citrate synthase, mitochondrial (Cs); EC 2.3.3.1; in Mitochondrial Matrix
5. Citric acid <=> Water + cis-Aconitic acid; enzyme: Iron-responsive element-binding protein 2 (Ireb2); EC 4.2.1.3; in Mitochondrion
6. Water + cis-Aconitic acid <=> Isocitric acid; enzyme: Iron-responsive element-binding protein 2 (Ireb2); EC 4.2.1.3; in Mitochondrion
7. Isocitric acid + NAD => Carbon dioxide + Oxoglutaric acid + NADH + Hydrogen Ion; enzyme: Isocitrate dehydrogenase (Idh3g, 4933405O20Rik, Idh3a); EC 1.1.1.41; in Mitochondrial Matrix
8. Coenzyme A + Oxoglutaric acid + NAD => Succinyl-CoA + Carbon dioxide + NADH + Hydrogen Ion; enzyme: Oxoglutarate dehydrogenase complex (Gsr, Pdhx, Ogdh); EC 1.2.4.2; in Mitochondrial Matrix
9. Succinyl-CoA + Phosphate + Guanosine diphosphate <=> Succinic acid + Coenzyme A + Guanosine triphosphate; enzyme: Succinyl-CoA ligase (Acly, Sucla2); in Mitochondrial Matrix
10. Coenzyme Q10 + Succinic acid + FAD <=> Fumaric acid + FADH + QH2; enzyme: Succinate dehydrogenase (Sdhd, Sdhc, Sdhb, Sdha); EC 1.3.5.1; in Mitochondrial Inner Membrane
11. L-Malic acid <=> Fumaric acid + Water; enzyme: Fumarate hydratase, mitochondrial (Fh1); EC 4.2.1.2; in Mitochondrial Matrix
12. L-Malic acid + NAD <=> Oxalacetic acid + NADH + Hydrogen Ion; in Mitochondrial Matrix

Linked pathways:
Glutamate Metabolism (SMP0000072) via Oxoglutaric acid; Ketone Body Metabolism (SMP0000071) via Acetyl-CoA; Valine, Leucine, and Isoleucine Degradation (SMP0000032) via Acetyl-CoA; Oxidation of Branched-Chain Fatty Acids (SMP0000030) via Acetyl-CoA; Lysine Degradation (SMP0000037) via Acetyl-CoA; Glycolysis (SMP0000040) via Pyruvic acid; Alanine Metabolism (SMP0000055) via Oxalacetic acid, Oxoglutaric acid; Fatty Acid Metabolism (SMP0000051) via Acetyl-CoA; Urea Cycle (SMP0000059) via Fumaric acid; Aspartate Metabolism (SMP0000067) via Oxalacetic acid, Fumaric acid; Tryptophan Metabolism (SMP0000063) via Acetyl-CoA; Pyruvate Metabolism (SMP0000060) via Oxalacetic acid, Acetyl-CoA, Pyruvic acid; Mitochondrial Electron Transport Chain (SMP0000355) via FADH; Malate-Aspartate Shuttle (SMP0000129) via Oxalacetic acid, Oxoglutaric acid; Gluconeogenesis (SMP0000128) via Oxalacetic acid, Oxoglutaric acid, Pyruvic acid; Tyrosine Metabolism (SMP0000006) via Fumaric acid; Glucose-Alanine Cycle (SMP0000127) via Oxoglutaric acid; Propanoate Metabolism (SMP0000016) via Acetyl-CoA, Succinic acid; Arginine and Proline Metabolism (SMP0000020) via Fumaric acid

Proteins:
Citrate synthase, mitochondrial (Cs, Q9CZU6); Pyruvate dehydrogenase protein X component, mitochondrial (Pdhx, Q8BKZ9); Glutathione reductase, mitochondrial (Gsr, P47791); 2-oxoisovalerate dehydrogenase subunit beta, mitochondrial (Bckdhb, Q6P3A8); Probable isocitrate dehydrogenase [NAD] gamma 2, mitochondrial (4933405O20Rik, Q8BPC6); Isocitrate dehydrogenase [NAD] subunit alpha, mitochondrial (Idh3a, Q9D6R2); CAD protein (Cad, B2RQC6); Succinate dehydrogenase [ubiquinone] flavoprotein subunit, mitochondrial (Sdha, Q8K2B3); Succinate dehydrogenase [ubiquinone] iron-sulfur subunit, mitochondrial (Sdhb, Q9CQA3); Succinate--CoA ligase [ADP-forming] subunit beta, mitochondrial (Sucla2, Q9Z2I9); Fumarate hydratase, mitochondrial (Fh1, P97807); 2-oxoglutarate dehydrogenase, mitochondrial (Ogdh, Q8K2Z3); ATP-citrate synthase (Acly, Q91V92); Succinate dehydrogenase [ubiquinone] cytochrome b small subunit, mitochondrial (Sdhd, Q9CXV1); Iron-responsive element-binding protein 2 (Ireb2, Q811J3); Succinate dehydrogenase cytochrome b560 subunit, mitochondrial (Sdhc, Q9CZB0); Mitochondrial pyruvate carrier 1 (Mpc1, P63030); Isocitrate dehydrogenase [NAD] subunit gamma 1, mitochondrial (Idh3g, P70404)

Metabolites:
Acetyl-CoA; Adenosine diphosphate; Adenosine triphosphate; Carbon dioxide; Citric acid; Coenzyme A; Coenzyme Q10; FAD; FADH; Fumaric acid; Guanosine diphosphate; Guanosine triphosphate; Hydrogen Ion; Hydrogen carbonate; Isocitric acid; L-Malic acid; NAD; NADH; Oxalacetic acid; Oxoglutaric acid; Phosphate; Pyruvic acid; QH2; Succinic acid; Succinyl-CoA; Water; cis-Aconitic acid

References:
PMID 11708858, PMID 1581363